AGORA2 Bacteroides coprosuis DSM 18011: Peptide metabolism
Organism: Bacteroides coprosuis DSM 18011
18 reactions and 5 genes.

1. Hydrolysis of L-alanyl-L-aspartate, EC 3.4.11.23
   L-alanyl-L-aspartate + H2O <=> L-alanine + L-aspartate  (cytosol)
   Genes: (BCOP_RS01125 or BCOP_RS07635) or BCOP_RS07470 or (BCOP_RS03685 or BCOP_RS06780)

2. Hydrolysis of L-alanyl-L-glutamine, EC 3.4.11.23
   L-alanyl-L-glutamine + H2O <=> L-alanine + L-glutamine  (cytosol)
   Genes: (BCOP_RS01125 or BCOP_RS07635) or BCOP_RS07470 or (BCOP_RS03685 or BCOP_RS06780)

3. Hydrolysis of L-alanyl-L-glutamate, EC 3.4.11.23
   L-alanyl-L-glutamate + H2O <=> L-alanine + L-glutamate  (cytosol)
   Genes: (BCOP_RS01125 or BCOP_RS07635) or BCOP_RS07470 or (BCOP_RS06780 or BCOP_RS03685)

4. Hydrolysis of L-alanylglycine, EC 3.4.11.23
   L-alanylglycine + H2O <=> L-alanine + Glycine  (cytosol)
   Genes: (BCOP_RS07635 or BCOP_RS01125) or BCOP_RS07470 or (BCOP_RS03685 or BCOP_RS06780)

5. Hydrolysis of L-alanyl-L-histidine, EC 3.4.11.23
   L-alanyl-L-histidine + H2O <=> L-alanine + L-histidine  (cytosol)
   Genes: (BCOP_RS07635 or BCOP_RS01125) or BCOP_RS07470 or (BCOP_RS06780 or BCOP_RS03685)

6. Hydrolysis of L-alanyl-L-leucine, EC 3.4.11.23
   L-alanyl-L-leucine + H2O <=> L-alanine + L-leucine  (cytosol)
   Genes: (BCOP_RS01125 or BCOP_RS07635) or BCOP_RS07470 or (BCOP_RS06780 or BCOP_RS03685)

7. Hydrolysis of L-alanyl-L-threonine, EC 3.4.11.23
   L-alanyl-L-threonine + H2O <=> L-alanine + L-threonine  (cytosol)
   Genes: (BCOP_RS01125 or BCOP_RS07635) or BCOP_RS07470 or (BCOP_RS06780 or BCOP_RS03685)

8. Hydrolysis of L-methionyl-L-alanine, EC 3.4.11.23
   H2O + L-methionyl-L-alanine <=> L-alanine + L-methionine  (cytosol)
   Genes: (BCOP_RS01125 or BCOP_RS07635) or BCOP_RS07470 or (BCOP_RS06780 or BCOP_RS03685)

9. Hydrolysis of Glycyl-L-methionine, EC 3.4.11.23
   Glycyl-L-methionine + H2O <=> Glycine + L-methionine  (cytosol)
   Genes: (BCOP_RS07635 or BCOP_RS01125) or BCOP_RS07470 or (BCOP_RS03685 or BCOP_RS06780)

10. Hydrolysis of Glycyl-L-asparagine, EC 3.4.11.23
   Glycyl-L-asparagine + H2O <=> L-asparagine + Glycine  (cytosol)
   Genes: (BCOP_RS01125 or BCOP_RS07635) or BCOP_RS07470 or (BCOP_RS03685 or BCOP_RS06780)

11. Hydrolysis of Glycyl-L-aspartate, EC 3.4.11.23
   Glycyl-L-aspartate + H2O <=> L-aspartate + Glycine  (cytosol)
   Genes: (BCOP_RS01125 or BCOP_RS07635) or BCOP_RS07470 or (BCOP_RS03685 or BCOP_RS06780)

12. Hydrolysis of Glycyl-L-glutamine, EC 3.4.11.23
   Glycyl-L-glutamine + H2O <=> L-glutamine + Glycine  (cytosol)
   Genes: (BCOP_RS01125 or BCOP_RS07635) or BCOP_RS07470 or (BCOP_RS03685 or BCOP_RS06780)

13. Hydrolysis of Glycyl-L-glutamate, EC 3.4.11.23
   Glycyl-L-glutamate + H2O <=> L-glutamate + Glycine  (cytosol)
   Genes: (BCOP_RS01125 or BCOP_RS07635) or BCOP_RS07470 or (BCOP_RS03685 or BCOP_RS06780)

14. Hydrolysis of Glycylleucine, EC 3.4.11.2
   Glycylleucine + H2O <=> Glycine + L-leucine  (cytosol)
   Genes: (BCOP_RS01125 or BCOP_RS07635) or BCOP_RS07470 or (BCOP_RS03685 or BCOP_RS06780)

15. Hydrolysis of Glycylphenylalanine, EC 3.4.11.2
   Glycylphenylalanine + H2O <=> Glycine + L-phenylalanine  (cytosol)
   Genes: (BCOP_RS07635 or BCOP_RS01125) or BCOP_RS07470 or (BCOP_RS06780 or BCOP_RS03685)

16. Hydrolysis of Prolylglycine, EC 3.4.13.18
   Glycylproline + H2O <=> Glycine + L-proline  (cytosol)
   Genes: (BCOP_RS01125 or BCOP_RS07635) or BCOP_RS07470 or (BCOP_RS03685 or BCOP_RS06780)

17. Hydrolysis of Glycyl-L-tyrosine, EC 3.4.11.23
   Glycyl-L-tyrosine + H2O <=> Glycine + L-tyrosine  (cytosol)
   Genes: (BCOP_RS07635 or BCOP_RS01125) or BCOP_RS07470 or (BCOP_RS03685 or BCOP_RS06780)

18. Gly-Cys aminopeptidase
   Gly-Cys + H2O => L-cysteine + Glycine  (cytosol)
   Genes: (BCOP_RS07635 or BCOP_RS01125) or BCOP_RS07470 or (BCOP_RS03685 or BCOP_RS06780)